Pathway: Biosynthesis of ansamycins - Streptomyces nodosus
KEGG pathway snq01051
Organism: Streptomyces nodosus (Prokaryotes > Bacteria > Actinomycetota > Streptomyces)
The steps and any description are KEGG's general ones. This genome's genes are matched to them by orthology.
Only part of this genome's gene assignments is listed here.
Class: Metabolism > Metabolism of terpenoids and polyketides

Reactions
* Aminofructose 6-phosphate => Iminoerythrose 4-phosphate. Aminofructose 6-phosphate + D-Ribose 5-phosphate <=> Iminoerythrose 4-phosphate + Sedoheptulose 7-phosphate (R06590, EC 2.2.1.1). Catalysed by transketolase: CP978_09325, CP978_27250.
